# Phenylalanine, tyrosine and tryptophan biosynthesis - Paenibacillus woosongensis
KEGG pathway pwn00400
Organism: Paenibacillus woosongensis (Prokaryotes > Bacteria > Bacilli > Paenibacillus)
Genes are placed on KEGG's reference pathway by orthology. The organism may not use every step.
Class: Metabolism > Amino acid metabolism

Shikimate pathway, phosphoenolpyruvate + erythrose-4P => chorismate (module M00022, complete in this genome):
1) Phosphoenolpyruvate + D-Erythrose 4-phosphate => 2-Dehydro-3-deoxy-D-arabino-heptonate 7-phosphate. Phosphoenolpyruvate + D-Erythrose 4-phosphate + H2O <=> 2-Dehydro-3-deoxy-D-arabino-heptonate 7-phosphate + Orthophosphate (R01826, EC 2.5.1.54). Catalysed by 3-deoxy-7-phosphoheptulonate synthase: aroF (QNH46_08195); 3-deoxy-7-phosphoheptulonate synthase / chorismate mutase: QNH46_04075.
2) 2-Dehydro-3-deoxy-D-arabino-heptonate 7-phosphate => 3-Dehydroquinate. 2-Dehydro-3-deoxy-D-arabino-heptonate 7-phosphate <=> 3-Dehydroquinate + Orthophosphate (R03083, EC 4.2.3.4). Catalysed by 3-dehydroquinate synthase: aroB (QNH46_14495).
3) 3-Dehydroquinate <=> 3-Dehydroshikimate. 3-Dehydroquinate <=> 3-Dehydroshikimate + H2O (R03084, EC 4.2.1.10). Catalysed by 3-dehydroquinate dehydratase II: aroQ (QNH46_15075).
4) 3-Dehydroshikimate <=> Shikimate. Shikimate + NADP+ <=> 3-Dehydroshikimate + NADPH + H+ (R02413, EC 1.1.1.25). Catalysed by shikimate dehydrogenase: aroE (QNH46_16900).
5) Shikimate => Shikimate 3-phosphate. ATP + Shikimate <=> ADP + Shikimate 3-phosphate (R02412, EC 2.7.1.71). Catalysed by shikimate kinase: QNH46_15695.
6) Shikimate 3-phosphate <=> 5-O-(1-Carboxyvinyl)-3-phosphoshikimate. Phosphoenolpyruvate + Shikimate 3-phosphate <=> Orthophosphate + 5-O-(1-Carboxyvinyl)-3-phosphoshikimate (R03460, EC 2.5.1.19). Catalysed by 3-phosphoshikimate 1-carboxyvinyltransferase: aroA (QNH46_15690).
7) 5-O-(1-Carboxyvinyl)-3-phosphoshikimate => Chorismate. 5-O-(1-Carboxyvinyl)-3-phosphoshikimate <=> Chorismate + Orthophosphate (R01714, EC 4.2.3.5). Catalysed by chorismate synthase: aroC (QNH46_11905).

Tryptophan biosynthesis, chorismate => tryptophan (module M00023, partly present):
1) Chorismate => Anthranilate. Chorismate + Ammonia <=> Anthranilate + Pyruvate + H2O (R00985, EC 4.1.3.27). Catalysed by anthranilate synthase component I: trpE (QNH46_14485). Alternatively: Chorismate + L-Glutamine <=> Anthranilate + Pyruvate + L-Glutamate (R00986, EC 4.1.3.27). Catalysed by anthranilate synthase component I: trpE.
2) Anthranilate <=> N-(5-Phospho-D-ribosyl)anthranilate. N-(5-Phospho-D-ribosyl)anthranilate + Diphosphate <=> Anthranilate + 5-Phospho-alpha-D-ribose 1-diphosphate (R01073, EC 2.4.2.18). Catalysed by anthranilate phosphoribosyltransferase: trpD (QNH46_14480).
3) N-(5-Phospho-D-ribosyl)anthranilate <=> 1-(2-Carboxyphenylamino)-1-deoxy-D-ribulose 5-phosphate (R03509, EC 5.3.1.24). Catalysed by phosphoribosylanthranilate isomerase: QNH46_14470.
4) 1-(2-Carboxyphenylamino)-1-deoxy-D-ribulose 5-phosphate <=> Indoleglycerol phosphate. 1-(2-Carboxyphenylamino)-1-deoxy-D-ribulose 5-phosphate <=> Indoleglycerol phosphate + CO2 + H2O (R03508, EC 4.1.1.48). Catalysed by indole-3-glycerol phosphate synthase: trpC (QNH46_14475).
5) Indoleglycerol phosphate <=> L-Tryptophan. L-Serine + Indoleglycerol phosphate <=> L-Tryptophan + D-Glyceraldehyde 3-phosphate + H2O (R02722, EC 4.2.1.20). Catalysed by tryptophan synthase alpha chain: trpA (QNH46_14460); tryptophan synthase beta chain: trpB (QNH46_14465).

Phenylalanine biosynthesis, chorismate => phenylpyruvate => phenylalanine (module M00024, partly present):
1) Chorismate <=> Prephenate (R01715, EC 5.4.99.5). Catalysed by chorismate mutase: aroH (QNH46_14490); chorismate mutase: QNH46_18390; 3-deoxy-7-phosphoheptulonate synthase / chorismate mutase: QNH46_04075.
2) Prephenate => Phenylpyruvate. Prephenate <=> Phenylpyruvate + H2O + CO2 (R01373, EC 4.2.1.51). Catalysed by prephenate dehydratase: pheA (QNH46_18370).
3) Phenylpyruvate <=> L-Phenylalanine. L-Phenylalanine + 2-Oxoglutarate <=> Phenylpyruvate + L-Glutamate (R00694, EC 2.6.1.1, 2.6.1.9). Catalysed by histidinol-phosphate aminotransferase: hisC (QNH46_05915), hisC (QNH46_14455); aspartate aminotransferase: QNH46_05920.

Tyrosine biosynthesis, chorismate => HPP => tyrosine (module M00025, partly present):
1) Chorismate <=> Prephenate. Reaction R01715 (aroH, QNH46_18390, QNH46_04075), as in step 1 of module M00024.
2) Prephenate <=> 3-(4-Hydroxyphenyl)pyruvate. Prephenate + NAD+ <=> 3-(4-Hydroxyphenyl)pyruvate + CO2 + NADH + H+ (R01728, EC 1.3.1.12). Catalysed by prephenate dehydrogenase: QNH46_14450.
3) 3-(4-Hydroxyphenyl)pyruvate <=> L-Tyrosine. L-Tyrosine + 2-Oxoglutarate <=> 3-(4-Hydroxyphenyl)pyruvate + L-Glutamate (R00734, EC 2.6.1.1, 2.6.1.9). Catalysed by histidinol-phosphate aminotransferase: hisC; aspartate aminotransferase: QNH46_05920.

Further reactions:
* L-Arogenate => L-Phenylalanine. L-Arogenate <=> L-Phenylalanine + H2O + CO2 (R00691, EC 4.2.1.51). Catalysed by prephenate dehydratase: pheA.
* Indoleglycerol phosphate <=> Indole. Indoleglycerol phosphate <=> Indole + D-Glyceraldehyde 3-phosphate (R02340, EC 4.2.1.20). Catalysed by tryptophan synthase alpha chain: trpA; tryptophan synthase beta chain: trpB.
* Indole => L-Tryptophan. L-Serine + Indole <=> L-Tryptophan + H2O (R00674, EC 4.2.1.20). Catalysed by tryptophan synthase alpha chain: trpA; tryptophan synthase beta chain: trpB.

Modules complete in this genome:
* Shikimate pathway, phosphoenolpyruvate + erythrose-4P => chorismate (M00022)
